Pathway: Nicotinate and nicotinamide metabolism - Candidatus Hepatoplasma crinochetorum
KEGG pathway hcr00760
Organism: Candidatus Hepatoplasma crinochetorum (Prokaryotes > Bacteria > Mycoplasmatota > Hepatoplasma)
Genes are placed on KEGG's reference pathway by orthology. The organism may not use every step.
Class: Metabolism > Metabolism of cofactors and vitamins

Reactions:
Nicotinate D-ribonucleotide <=> Deamino-NAD+. ATP + Nicotinate D-ribonucleotide <=> Diphosphate + Deamino-NAD+ (R03005, EC 2.7.7.18). Catalysed by nicotinate-nucleotide adenylyltransferase: nadD (X271_00464).
Deamino-NAD+ => NAD+. ATP + Deamino-NAD+ + Ammonia <=> AMP + Diphosphate + NAD+ (R00189, EC 6.3.1.5). Catalysed by NAD+ synthase: nadE (X271_00296).
Nicotinate D-ribonucleoside <=> Nicotinate. Nicotinate D-ribonucleoside + Orthophosphate <=> Nicotinate + alpha-D-Ribose 1-phosphate + H+ (R02295, EC 2.4.2.1). Catalysed by purine-nucleoside phosphorylase: deoD (X271_00032).
Nicotinamide D-ribonucleotide <=> NAD+. ATP + Nicotinamide D-ribonucleotide <=> Diphosphate + NAD+ (R00137, EC 2.7.7.18). Catalysed by nicotinate-nucleotide adenylyltransferase: nadD.
Nicotinamide D-ribonucleotide => Nicotinate D-ribonucleotide. Nicotinamide D-ribonucleotide + H2O <=> Nicotinate D-ribonucleotide + Ammonia (R02322, EC 3.5.1.42). Catalysed by nicotinamide-nucleotide amidase: X271_00103.
Nicotinamide-beta-riboside <=> Nicotinamide. Nicotinamide-beta-riboside + Orthophosphate <=> Nicotinamide + alpha-D-Ribose 1-phosphate (R02294, EC 2.4.2.1). Catalysed by purine-nucleoside phosphorylase: deoD.
